# mycophenolic acid pharmacokinetics pathway

Organism: Sus scrofa
Source: Rat Genome Database Pathway Ontology annotations
Evidence codes: ISO sequence orthology

The pathway of processing - absorption, distribution, metabolism or elimination - of mycophenolic acid. Genetic variations can result in changes in the availability of the drug.

Genes annotated directly: ISO from SMPDB (9):
ABCB1, ABCC2, ABCG2A, CES1, CYP3A22, IMPDH1, IMPDH2, LOC100623255, SLCO1B2

Identifier: PW:0002508
Parent terms: is a mycophenolic acid drug pathway
